Organism: Micromonas commoda
Source: MapMan bin assignment (PLAZA 5.0)

Genes assigned to this bin (1):
- MCO12G085

MapMan bin: Protein homeostasis > ubiquitin-proteasome system > ubiquitin-fold protein conjugation > SUMO conjugation (sumoylation) > SUMO activating E1 heterodimer > large component SAE2
Identifier: 19.2.2.2.2.2
Parent bin: Protein homeostasis > ubiquitin-proteasome system > ubiquitin-fold protein conjugation > SUMO conjugation (sumoylation) > SUMO activating E1 heterodimer
